# Protein modification > glycosylation > N-linked glycosylation > complex N-glycan maturation > beta-1,3-galactosyltransferase

Organism: Cenchrus purpureus
Source: MapMan bin assignment (PLAZA 5.0)

Genes assigned to this bin (4):
- GWHGAORA024134
- GWHGAORA016726
- GWHGAORA056502
- GWHGAORA059557

Identifier: 18.1.1.6.9
Parent bin: Protein modification > glycosylation > N-linked glycosylation > complex N-glycan maturation
